Organism: Christiangramia echinicola. Proteins placed by automatic annotation (unreviewed entries).

Sub-pathway: AMP from IMP
Step 1 of 2: adenylosuccinate synthase (EC 6.3.4.4). Genes: purA (SAMN04488552_0357, A0A1H1KY64)
  IMP + L-aspartate + GTP = N(6)-(1,2-dicarboxyethyl)-AMP + GDP + phosphate + 2 H(+) [RHEA:15753]
Step 2 of 2: adenylosuccinate lyase (EC 4.3.2.2). Genes: SAMN04488552_0049 (A0A1H1KSU8)
  (2S)-2-[5-amino-1-(5-phospho-beta-D-ribosyl)imidazole-4-carboxamido]succinate = 5-amino-1-(5-phospho-beta-D-ribosyl)imidazole-4-carboxamide + fumarate [RHEA:23920]
  N(6)-(1,2-dicarboxyethyl)-AMP = fumarate + AMP [RHEA:16853]

Pathway: AMP biosynthesis via de novo pathway (purine metabolism) in Christiangramia echinicola.
